A KEGG organism pathway
Organism: Acidithiobacillus ferrivorans (Prokaryotes > Bacteria > other Pseudomonadota > Acidithiobacillus)
The steps and any description are KEGG's general ones. This genome's genes are matched to them by orthology.

## Reactions
  D-Ribulose 1,5-bisphosphate => 2-Phosphoglycolate + 3-Phospho-D-glycerate. D-Ribulose 1,5-bisphosphate + Oxygen <=> 3-Phospho-D-glycerate + 2-Phosphoglycolate (R03140, EC 4.1.1.39). Catalysed by ribulose-bisphosphate carboxylase large chain: Acife_1242, Acife_2232, Acife_3145; ribulose-bisphosphate carboxylase small chain: Acife_2231, Acife_3144.
  2-Phosphoglycolate => Glycolate. 2-Phosphoglycolate + H2O <=> Glycolate + Orthophosphate (R01334, EC 3.1.3.18). Catalysed by phosphoglycolate phosphatase: Acife_0182.
  Glycolate + Oxygen <=> Glyoxylate + Hydrogen peroxide (R00475, EC 1.1.3.15). Catalysed by glycolate dehydrogenase FAD-linked subunit: Acife_3212; glycolate dehydrogenase FAD-binding subunit: Acife_3211; glycolate dehydrogenase iron-sulfur subunit: Acife_3210.
  Hydrogen peroxide => Oxygen. 2 Hydrogen peroxide <=> Oxygen + 2 H2O (R00009, EC 1.11.1.6). Catalysed by catalase: Acife_2431.
  Glycine => L-Serine. 5,10-Methylenetetrahydrofolate + Glycine + H2O <=> Tetrahydrofolate + L-Serine (R00945, EC 2.1.2.1). Catalysed by glycine hydroxymethyltransferase: Acife_2736.
  Glycine => Ammonia. Glycine + Tetrahydrofolate + NAD+ <=> 5,10-Methylenetetrahydrofolate + Ammonia + CO2 + NADH + H+ (R01221, EC 1.4.1.27). Catalysed by glycine cleavage system P protein (glycine dehydrogenase) subunit 1: Acife_1786; glycine cleavage system P protein (glycine dehydrogenase) subunit 2: Acife_1785; dihydrolipoyl dehydrogenase: Acife_1430, Acife_1801, Acife_3080; glycine cleavage system T protein (aminomethyltransferase): Acife_1788; glycine cleavage system H protein: Acife_1787, Acife_2070, Acife_2468, Acife_2470.
  Acetyl-CoA + Oxaloacetate <=> Citrate. Citrate + CoA <=> Acetyl-CoA + H2O + Oxaloacetate (R00351, EC 2.3.3.5). Catalysed by 2-methylcitrate synthase: Acife_3078.
  Glycolate => Glyoxylate. Glycolate + Acceptor <=> Glyoxylate + Reduced acceptor (R00476, EC 1.1.99.14). Catalysed by glycolate dehydrogenase FAD-linked subunit: Acife_3212; glycolate dehydrogenase FAD-binding subunit: Acife_3211; glycolate dehydrogenase iron-sulfur subunit: Acife_3210.
  L-Glutamate => L-Glutamine. ATP + L-Glutamate + Ammonia <=> ADP + Orthophosphate + L-Glutamine (R00253, EC 6.3.1.2). Catalysed by glutamine synthetase: Acife_0856, Acife_2341.

## Other genes on the map
  Acife_1707: Acetyl-coenzyme

The pathway described above: Glyoxylate and dicarboxylate metabolism - Acidithiobacillus ferrivorans
KEGG pathway afi00630
Class: Metabolism > Carbohydrate metabolism

## Modules complete in this genome
  Glycine cleavage system (M00621)
